Pentose phosphate pathway in Stella humosa ATCC 43930

Genome GCF_006738645.1 (Alphaproteobacteria); 5 of 8 orthologous groups present.

- Gnd, 6-phosphogluconate dehydrogenase (COG0362; EC 1.1.1.44): STVA_RS09705 (WP_123687767.1, 459 aa)
  6-phospho-D-gluconate + NADP(+) = D-ribulose 5-phosphate + CO2 + NADPH
- Rpe, Ribulose-5-phosphate 3-epimerase (COG0036; EC 5.1.3.1): STVA_RS19695 (WP_123695789.1, 221 aa)
  D-ribulose 5-phosphate = D-xylulose 5-phosphate
- RpiB, Ribose 5-phosphate isomerase B (COG0698; EC 5.3.1.6): STVA_RS12090 (WP_123688194.1, 149 aa)
  aldehydo-D-ribose 5-phosphate = D-ribulose 5-phosphate
- TktA, Transketolase (COG0021; EC 2.2.1.1): STVA_RS24680 (WP_123691047.1, 661 aa)
  D-sedoheptulose 7-phosphate + D-glyceraldehyde 3-phosphate = aldehydo-D-ribose 5-phosphate + D-xylulose 5-phosphate
- TalB, Transaldolase (COG0176; EC 2.2.1.2): STVA_RS23685 (WP_123692715.1, 225 aa)
  D-sedoheptulose 7-phosphate + D-glyceraldehyde 3-phosphate = D-erythrose 4-phosphate + beta-D-fructose 6-phosphate
Not found in this genome: Zwf (COG0364), Pgl (COG0363), RpiA (COG0120)
